Organism: Saccharobesus litoralis CCB-QB4, genome GCF_003063625.1 (Gammaproteobacteria); 2 of 3 orthologous groups of one pathway present.

- LipA, Lipoate synthase (COG0320; EC 2.8.1.8): C2869_RS18480 (WP_108604342.1, 321 aa)
  [[Fe-S] cluster scaffold protein carrying a second [4Fe-4S](2+) cluster] + N(6)-octanoyl-L-lysyl-[protein] + 2 oxidized [2Fe-2S]-[ferredoxin] + 2 S-adenosyl-L-methionine + 4 H(+) = [[Fe-S] cluster scaffold protein] + N(6)-[(R)-dihydrolipoyl]-L-lysyl-[protein] + 4 Fe(3+) + 2 hydrogen sulfide + 2 5'-deoxyadenosine + 2 L-methionine + 2 reduced [2Fe-2S]-[ferredoxin]
- LipB, Lipoate-protein ligase B (COG0321; EC 2.3.1.181): C2869_RS18485 (WP_228710840.1, 221 aa)
  octanoyl-[ACP] + L-lysyl-[protein] = N(6)-octanoyl-L-lysyl-[protein] + holo-[ACP] + H(+)
Not found in this genome: LplA (COG0095)

Pathway or system: Lipoate biosynthesis.
